Organism: Solanum tuberosum
Source: MapMan bin assignment (PLAZA 5.0)

Subunit TOP6A (1):
LOC102606419

Subunit TOP6B (6):
PGSC0003DMG400026817, PGSC0003DMG402029907, PGSC0003DMG400012096, PGSC0003DMG401029907, PGSC0003DMG400019106, PGSC0003DMG401017076

MapMan bin: Cell cycle organisation > DNA replication > endoreduplication > somatic DNA topoisomerase VI complex
Identifier: 13.2.6.1
Parent bin: Cell cycle organisation > DNA replication > endoreduplication
Child terms with annotated genes: Cell cycle organisation > DNA replication > endoreduplication > somatic DNA topoisomerase VI complex > subunit TOP6A (1); Cell cycle organisation > DNA replication > endoreduplication > somatic DNA topoisomerase VI complex > subunit TOP6B (6)
